Purine nucleoside salvage in Elsinoe ampelina

Class: Purine metabolism. Proteins placed by automatic annotation (unreviewed entries).

Member: purine-nucleoside phosphorylase (EC 2.4.2.1). Genes: BDZ85DRAFT_271436 (A0A6A6GQK9)
  a purine D-ribonucleoside + phosphate = a purine nucleobase + alpha-D-ribose 1-phosphate [RHEA:19805]
